# Protein biosynthesis > ribosome biogenesis > rRNA biosynthesis > ITS2 rRNA removal > rRNA processing factor (APUM24)

Organism: Cucumis sativus
Source: MapMan bin assignment (MapMan store resource 536)

Genes assigned to this bin (1):
- csav3_6g022660

Identifier: 17.1.1.9.3
Parent bin: Protein biosynthesis > ribosome biogenesis > rRNA biosynthesis > ITS2 rRNA removal
